Malonyl-CoA biosynthesis in Brucella neotomae 5K33

Class: Lipid metabolism. Proteins placed by automatic annotation (unreviewed entries).

Sub-pathway: malonyl-CoA from acetyl-CoA
Step 1 of 1: biotin carboxylase (EC 6.3.4.14). Genes: BANG_01199 (A0A7U8K9E6)
  N(6)-biotinyl-L-lysyl-[protein] + hydrogencarbonate + ATP = N(6)-carboxybiotinyl-L-lysyl-[protein] + ADP + phosphate + H(+) [RHEA:13501]
Step 1 of 1: acetyl-CoA carboxytransferase (EC 2.1.3.15). Genes: accD (BANG_00234, A0A7U8K858), accA (BANG_00162, A0A7U8K8G2)
  N(6)-carboxybiotinyl-L-lysyl-[protein] + acetyl-CoA = N(6)-biotinyl-L-lysyl-[protein] + malonyl-CoA [RHEA:54728]
